tRNA modification in Bacillus cereus ATCC 14579

Genome GCF_000007825.1 (Bacilli); 39 of 67 orthologous groups present.

- DusA, tRNA-dihydrouridine synthase (COG0042; EC 1.3.1.91): BC_RS00425 (WP_000912251.1, 332 aa), BC_RS01860 (WP_000566703.1, 329 aa)
- MiaA, tRNA A37 N6-isopentenylltransferase MiaA (COG0324; EC 2.5.1.75): BC_RS18520 (WP_000504930.1, 317 aa)
- MiaB, tRNA A37 methylthiotransferase MiaB (COG0621; EC 2.8.4.3): BC_RS18805 (WP_001005381.1, 509 aa), BC_RS21515 (WP_000108679.1, 450 aa)
- TsaB, tRNA A37 threonylcarbamoyladenosine modification protein TsaB (COG1214): BC_RS01470 (WP_000865740.1, 230 aa)
- TsaC, tRNA A37 threonylcarbamoyladenosine synthetase subunit TsaC/SUA5/YrdC (COG0009; EC 2.7.7.87): BC_RS26560 (WP_000557353.1, 346 aa)
- TsaD, tRNA A37 threonylcarbamoyltransferase TsaD (COG0533; EC 2.3.1.234): BC_RS01480 (WP_000414585.1, 338 aa)
- TsaE, tRNA A37 threonylcarbamoyladenosine biosynthesis protein TsaE (COG0802): BC_RS01465 (WP_000049642.1, 157 aa)
- Trm11, tRNA G10 N-methylase Trm11 (COG1041; EC 2.1.1.214): BC_RS04530 (WP_001059319.1, 317 aa)
- TrmB, tRNA G46 N7-methylase TrmB (COG0220; EC 2.1.1.33): BC_RS01580 (WP_001031897.1, 290 aa), BC_RS23435 (WP_001239385.1, 217 aa)
- TrmD, tRNA G37 N-methylase TrmD (COG0336; EC 2.1.1.228): BC_RS19140 (WP_000686903.1, 244 aa)
- MnmA, tRNA U34 2-thiouridine synthase MnmA/TrmU, contains the PP-loop ATPase domain (COG0482; EC 2.8.1.13): BC_RS21945 (WP_001038010.1, 371 aa)
- MnmE, tRNA U34 5-carboxymethylaminomethyl modifying GTPase MnmE/TrmE (COG0486): BC_RS27355 (WP_000393757.1, 458 aa)
- MnmG, tRNA U34 5-carboxymethylaminomethyl modifying enzyme MnmG/GidA (COG0445): BC_RS27350 (WP_000541063.1, 629 aa)
- PcnB, tRNA nucleotidyltransferase/poly(A) polymerase (COG0617; EC 2.7.7.72): BC_RS07620 (WP_000439321.1, 397 aa)
- QueA, S-adenosylmethionine:tRNA-ribosyltransferase-isomerase (queuine synthetase) (COG0809; EC 2.4.99.17): BC_RS22045 (WP_000354017.1, 350 aa)
- QueC, 7-cyano-7-deazaguanine synthase (queuosine biosynthesis) (COG0603; EC 6.3.4.20): BC_RS06680 (WP_000711595.1, 220 aa)
- QueD, 6-pyruvoyl-tetrahydropterin synthase (COG0720; EC 4.1.2.50): BC_RS06685 (WP_000368414.1, 163 aa)
- QueE, 7-carboxy-7-deazaguanine synthase NrdG/QueE (COG0602; EC:4.3.99.3): BC_RS06690 (WP_000036294.1, 238 aa), BC_RS17960 (WP_000867082.1, 150 aa)
- QueFC, NADPH-dependent 7-cyano-7-deazaguanine reductase QueF, C-terminal domain (COG0780; EC 1.7.1.13): BC_RS06695 (WP_001986050.1, 165 aa)
- QueG, Epoxyqueuosine reductase QueG (queuosine biosynthesis) (COG1600; EC 1.17.99.6): BC_RS02745 (WP_000345215.1, 380 aa)
- SpoU, tRNA G18 (ribose-2'-O)-methylase SpoU (COG0566; EC 2.1.1.34): BC_RS00575 (WP_000200237.1, 247 aa), BC_RS22775 (WP_002026395.1, 265 aa)
- TadA, tRNA(Arg) A34 adenosine deaminase TadA (COG0590; EC 3.5.4.33): BC_RS00115 (WP_000434328.1, 166 aa), BC_RS15180 (WP_001008618.1, 169 aa)
- RluF, tRNA(Tyr)-35 pseudouridylate synthase RluF (COG1187): BC_RS07300 (WP_000440556.1, 242 aa), BC_RS11630 (WP_001222171.1, 235 aa), BC_RS22715 (WP_000700716.1, 229 aa), BC_RS23470 (WP_001234947.1, 242 aa)
- Tgt, Queuine/archaeosine tRNA-ribosyltransferase (COG0343; EC 2.4.2.29): BC_RS22040 (WP_000125365.1, 379 aa)
- TilS, tRNA(Ile)-lysidine synthase TilS/MesJ or tRNA-C32 2-thiocytidine synthase TtcA (COG0037; EC 6.3.4.19;EC 2.8.1.-): BC_RS00360 (WP_000655465.1, 476 aa)
- Trm4, tRNA-C34 or C48 C5-methylase Trm4/Trm9 (COG0144; EC:2.1.1.229;EC 2.1.1.-): BC_RS19265 (WP_001249665.1, 444 aa)
- TrmA, tRNA/tmRNA/rRNA uracil-C5-methylase, TrmA/RlmC/RlmD family (COG2265; EC 2.1.1.35;EC 2.1.1.189;EC 2.1.1.190): BC_RS01855 (WP_000105019.1, 458 aa)
- TrmFO, Folate-dependent tRNA-U54 methylase TrmFO/GidA (COG1206; EC 2.1.1.74): BC_RS19095 (WP_000213003.1, 434 aa)
- Dcm, tRNA-C38 C5-methylase DNMT2/TRDMT1 (COG0270; EC 2.1.1.204): BC_RS04720 (WP_000251833.1, 363 aa)
- CmoB, tRNA-U34 carboxymethyltransferase CmoB (COG0500; EC 2.5.1.-): BC_RS06020 (WP_001292843.1, 250 aa)
- CmoM, tRNA-U34 5-carboxymethoxyuridine methylase CmoM (COG2227; EC:2.1.1.-): BC_RS01600 (WP_000651232.1, 258 aa), BC_RS06040 (WP_001078432.1, 229 aa), BC_RS12155 (WP_000846112.1, 236 aa), BC_RS12670 (WP_000397610.1, 209 aa), BC_RS12675 (WP_001079448.1, 233 aa), BC_RS13855 (WP_002041261.1, 199 aa), BC_RS15860 (WP_000651403.1, 269 aa), BC_RS16780 (WP_000435778.1, 407 aa), BC_RS25095 (WP_001072260.1, 272 aa)
- TapT, tRNA-U47 aminocarboxypropyltransferase TapT (COG1187; EC:2.5.1.25): BC_RS07300 (WP_000440556.1, 242 aa), BC_RS11630 (WP_001222171.1, 235 aa), BC_RS22715 (WP_000700716.1, 229 aa), BC_RS23470 (WP_001234947.1, 242 aa)
- TrmK, tRNA-A22 N1-methylase (COG2384; EC 2.1.1.217): BC_RS21420 (WP_001006542.1, 235 aa)
- TrmL, tRNA(Leu) C34 or U34 (ribose-2'-O)-methylase TrmL, contains SPOUT domain (COG0219; EC 2.1.1.207): BC_RS02755 (WP_000538147.1, 162 aa)
- TrmN6, tRNA1(Val) A37 N6-methylase TrmN6 (COG4123; EC 2.1.1.223): BC_RS00205 (WP_001055366.1, 246 aa)
- TrmO, tRNA (Thr-GGU) A37 N6-methylase (COG1720; EC 2.1.1.-): BC_RS10925 (WP_000493258.1, 157 aa)
- TrmR, tRNA 5-hydroxyU34 O-methylase TrmR/YrrM (COG4122; EC 2.1.1.-): BC_RS08520 (WP_001104669.1, 219 aa), BC_RS11950 (WP_033685480.1, 197 aa), BC_RS21880 (WP_000389102.1, 213 aa)
- Trm14, tRNA-G6 N2-methylase Trm14 (COG0116; EC 2.1.1.256): BC_RS07755 (WP_000521236.1, 379 aa)
- TruA, tRNA-U38,U39,U40 pseudouridine synthase TruA (COG0101; EC 5.4.99.12): BC_RS00830 (WP_000431509.1, 252 aa), BC_RS02380 (WP_000553118.1, 245 aa)
Not found in this genome: MiaE (COG4445), TcdA (COG1179), Bud32 (COG3642), Pcc1 (COG2892), MnmC (COG4121), CCA1 (COG1746), Cgi121 (COG1617), Gcd14 (COG2519), Pus10 (COG1258), SEN2 (COG1676), SelU (COG2603), Tan1 (COG1818), Thg1 (COG4021), TiaS (COG1571), TmcA (COG1444), TmcAL (COG1323), Trl1 (COG5324), Trm5 (COG2520), Trm7 (COG0293), TrmJ (COG0565), TrmY (COG1901), Trm1 (COG1867), Trm10 (COG2419), TruB (COG0130), TruD (COG0585), Tyw1 (COG0731), Tyw3 (COG1590),  (COG2117)
